L-threonine biosynthesis

Organism: Zea mays B73
Source: MaizeGDB_E2P2_B73 E2P2 pathway table (computationally predicted pathway/genome database)

Steps:
1. L-homoserine + ATP => H+ + O-phospho-L-homoserine + ADP (EC 2.7.1.39; HOMOSERKIN-RXN)
   no enzyme is linked to this step in the database
2. O-phospho-L-homoserine + H2O => phosphate + L-threonine (EC 4.2.3.1; THRESYN-RXN)
   enzyme: threonine synthase, encoded by Zm00001eb022690, Zm00001eb088230, Zm00001eb156020, Zm00001eb249030, Zm00001eb284240, Zm00001eb294790

Genes (6): Zm00001eb022690, Zm00001eb088230, Zm00001eb156020, Zm00001eb249030, Zm00001eb284240, Zm00001eb294790

Identifier: HOMOSER-THRESYN-PWY
Pathway class: L-threonine Biosynthesis
Linked pathways: L-threonine -> L-isoleucine biosynthesis I (from threonine); L-homoserine -> L-homoserine biosynthesis
Evidence in the reference record: experimental

Summary (from the reference record of this pathway):
General Background: The amino-acid L-aspartate is central to the synthesis of several other amino-acids (see superpathway of lysine, threonine and methionine biosynthesis II), amongst those is L-threonine. Although the pathway presented here starts from L-homoserine, the branch point in aspartate metabolism leading to threonine is O-phospho-L-homoserine. The conversion of L-homoserine into L-threonine involves two enzymes: homoserine kinase and threonine synthase. Both of these steps are catalyzed in the chloroplast.
